Organism: Rhodothermus marinus DSM 4252, genome GCF_000024845.1 (Other_Bacteria); 9 of 12 orthologous groups of one pathway present.

- AtpA, FoF1-type ATP synthase, alpha subunit (COG0056; EC 7.1.2.2): RMAR_RS01585 (WP_012842832.1, 534 aa)
- AtpD, FoF1-type ATP synthase, beta subunit (COG0055; EC 7.1.2.2): RMAR_RS00385 (WP_012842594.1, 501 aa)
- AtpG, FoF1-type ATP synthase, gamma subunit (COG0224; EC 7.1.2.2): RMAR_RS01590 (WP_012842833.1, 309 aa)
- AtpH, FoF1-type ATP synthase, delta subunit (COG0712; EC 7.1.2.2): RMAR_RS01580 (WP_012842831.1, 192 aa)
- AtpC, FoF1-type ATP synthase, epsilon subunit (COG0355; EC 7.1.2.2): RMAR_RS00380 (WP_012842593.1, 142 aa)
- AtpB, FoF1-type ATP synthase, membrane subunit a (COG0356; EC 7.1.2.2): RMAR_RS01565 (WP_012842828.1, 400 aa)
- AtpF, FoF1-type ATP synthase, membrane subunit b or b' (COG0711; EC 7.1.2.2): RMAR_RS01575 (WP_012842830.1, 171 aa)
- AtpE, FoF1-type ATP synthase, membrane subunit c/Archaeal/vacuolar-type H+-ATPase, subunit K (COG0636; EC 7.1.2.2): RMAR_RS01570 (WP_012842829.1, 75 aa)
- AtpZ, FoF1-type ATP synthase AtpZ/Atp1/AtpQ subunit, putative Ca2+/Mg2+ transporter (COG5336; EC 7.1.2.2): RMAR_RS01555 (WP_049772332.1, 93 aa)
Not found in this genome: AtpI (COG3312), Atp1 (COG5756), AtpR (COG5757)

Pathway or system: FoF1-type ATP synthase.
